Organism: Kutzneria kofuensis. Proteins placed by automatic annotation (unreviewed entries).

Sub-pathway: AMP from IMP
Step 1 of 2: adenylosuccinate synthase (EC 6.3.4.4). Genes: purA (BJ998_004072, A0A7W9KHS7)
  IMP + L-aspartate + GTP = N(6)-(1,2-dicarboxyethyl)-AMP + GDP + phosphate + 2 H(+) [RHEA:15753]
Step 2 of 2: adenylosuccinate lyase (EC 4.3.2.2). Genes: BJ998_004095 (A0A7W9NHT7)
  (2S)-2-[5-amino-1-(5-phospho-beta-D-ribosyl)imidazole-4-carboxamido]succinate = 5-amino-1-(5-phospho-beta-D-ribosyl)imidazole-4-carboxamide + fumarate [RHEA:23920]
  N(6)-(1,2-dicarboxyethyl)-AMP = fumarate + AMP [RHEA:16853]

Pathway: AMP biosynthesis via de novo pathway (purine metabolism) in Kutzneria kofuensis.
